Selenocysteinyl-tRNA(Sec) biosynthesis in Winmispira thermophila DSM 6578

Class: Aminoacyl-tRNA biosynthesis. Proteins placed by automatic annotation (unreviewed entries).

Sub-pathway: L-seryl-tRNA(Sec) from L-serine and tRNA(Sec)
Step 1 of 1: serine--tRNA ligase (EC 6.1.1.11). Genes: serS (Spith_1988, G0GEA9)
  tRNA(Sec) + L-serine + ATP = L-seryl-tRNA(Sec) + AMP + diphosphate + H(+) [RHEA:42580]
  tRNA(Ser) + L-serine + ATP = L-seryl-tRNA(Ser) + AMP + diphosphate + H(+) [RHEA:12292]
